A KEGG organism pathway
Organism: Actinia tenebrosa (Australian red waratah sea anemone) (Eukaryotes > Animals > other Eumetazoa > Cnidarians)
Derived from the reference map by orthology, which does not show that the pathway is active here.

Reaction sequence 1 (genes listed for only part of it)
1) L-Histidine => Urocanate. L-Histidine <=> Urocanate + Ammonia (R01168, EC 4.3.1.3). Catalysed by histidine ammonia-lyase: 116301405.
2) Urocanate => 4-Imidazolone-5-propanoate. 4-Imidazolone-5-propanoate <=> Urocanate + H2O (R02914, EC 4.2.1.49). Catalysed by urocanate hydratase: 116301404.
3) 4-Imidazolone-5-propanoate => N-Formimino-L-glutamate. 4-Imidazolone-5-propanoate + H2O <=> N-Formimino-L-glutamate (R02288, EC 3.5.2.7). Catalysed by imidazolonepropionase: 116305927.
4) N-Formimino-L-glutamate => N-Formyl-L-glutamate. Reaction R02286. No gene is listed for this step.
5) N-Formyl-L-glutamate => L-Glutamate. Reaction R00525. No gene is listed for this step.
Alternative to steps 4-5: N-Formimino-L-glutamate <=> L-Glutamate. 5-Formiminotetrahydrofolate + L-Glutamate <=> Tetrahydrofolate + N-Formimino-L-glutamate (R02287, EC 2.1.2.5). Catalysed by glutamate formiminotransferase / formiminotetrahydrofolate cyclodeaminase: 116289059.

Further reactions
S-(Hercyn-2-yl)-L-cysteine S-oxide => Ergothioneine. S-(Hercyn-2-yl)-L-cysteine S-oxide + Reduced acceptor <=> Ergothioneine + Pyruvate + Ammonia + Acceptor (R11023, EC 4.4.1.36). Catalysed by hercynylcysteine S-oxide lyase: 116303618.
Imidazole-4-acetaldehyde => Imidazole-4-acetate. Imidazole-4-acetaldehyde + NAD+ + H2O <=> Imidazole-4-acetate + NADH + H+ (R04065, EC 1.2.1.3). Catalysed by aldehyde dehydrogenase (NAD+): 116288039, 116289167, 116293681; aldehyde dehydrogenase family 9 member A1: 116300320; aldehyde dehydrogenase family 7 member A1: 116299278.
N-Formyl-L-aspartate => L-Aspartate. N-Formyl-L-aspartate + H2O <=> Formate + L-Aspartate (R00526, EC 3.5.1.15). Catalysed by aspartoacylase: 116305905.
Carnosine => L-Histidine. Carnosine + H2O <=> beta-Alanine + L-Histidine (R01166, EC 3.4.13.18). Catalysed by cytosolic nonspecific dipeptidase: 116307316.
Histamine => Imidazole-4-acetaldehyde. Histamine + Oxygen + H2O <=> Imidazole-4-acetaldehyde + Ammonia + Hydrogen peroxide (R02150, EC 1.4.3.22). Catalysed by diamine oxidase: 116304360, 116307723, 116308551, 116308554.
Histamine => N-Methylhistamine. S-Adenosyl-L-methionine + Histamine <=> S-Adenosyl-L-homocysteine + N-Methylhistamine (R02155, EC 2.1.1.8). Catalysed by histamine N-methyltransferase: 116286436, 116287043, 116296836, 116290127, 116306456, 116300426, 116301610, 116301611.
N-Methylhistamine => Methylimidazole acetaldehyde. N-Methylhistamine + H2O + Oxygen <=> Methylimidazole acetaldehyde + Ammonia + Hydrogen peroxide (R04674, EC 1.4.3.22, 1.4.3.4). Catalysed by monoamine oxidase: 116296481, 116290482, 116308771; diamine oxidase: 116304360, 116307723, 116308551, 116308554.
Carnosine => beta-Alanyl-N(pi)-methyl-L-histidine. S-Adenosyl-L-methionine + Carnosine <=> S-Adenosyl-L-homocysteine + beta-Alanyl-N(pi)-methyl-L-histidine (R02144, EC 2.1.1.22). Catalysed by carnosine N-methyltransferase: 116307019.

Other genes on the map
116301836: probable flavin-containing monoamine oxidase

This pathway is Histidine metabolism - Actinia tenebrosa (Australian red waratah sea anemone).
KEGG pathway aten00340
Class: Metabolism > Amino acid metabolism

Modules complete in this genome
Histidine degradation, histidine => N-formiminoglutamate => glutamate (M00045)
